# Lipid metabolism > fatty acid biosynthesis > acetyl-CoA generation > plastidial pyruvate dehydrogenase complex > dihydrolipoamide acetyltransferase component E2

Organism: Carpinus fangiana
Source: MapMan bin assignment (PLAZA 5.0)

Genes assigned to this bin (2):
- Cfa018197
- Cfa018608

Identifier: 5.1.2.2.2
Parent bin: Lipid metabolism > fatty acid biosynthesis > acetyl-CoA generation > plastidial pyruvate dehydrogenase complex
